Galactose metabolism in Lactobacillus parabuchneri FAM21829
Subsystem of AGORA2 Lactobacillus parabuchneri FAM21829, a genome-scale metabolic model of Lactobacillus parabuchneri FAM21829, version 2.01. It holds 8 reactions and 11 genes.
Reactions are grouped by the subsystem they have in other AGORA2 strains.

reaction | equation | compartment | EC | gene rule | PMID
2-dehydro-3-deoxygalactonokinase | 2-Dehydro-3-deoxy-D-galactonate + ATP => 2-Dehydro-3-deoxy-D-galactonate 6-phosphate + ADP + proton | cytoplasm | 2.7.1.58 | FAM21829_RS03710 | -
b-galactosidase | Water + Lactose => D-Galactose + D-glucose | cytoplasm | 3.2.1.23 | FAM21829_RS12795 or FAM21829_RS00945 or FAM21829_RS00940 or FAM21829_RS12800 | -
Galactokinase | ATP + D-Galactose => ADP + D-galactopyranose 1-phosphate + proton | cytoplasm | 2.7.1.6 | FAM21829_RS08950 | -
Galactose-1-Phosphate Uridylyltransferase | D-galactopyranose 1-phosphate + proton + UTP <=> Diphosphate + UDP-D-galactose(2-) | cytoplasm | 2.7.7.10, 2.7.7.64 | FAM21829_RS08960 or FAM21829_RS12090 | -
UDPglucose 4-Epimerase | UDPglucose <=> UDP-D-galactose(2-) | cytoplasm | 5.1.3.2 | FAM21829_RS08955 | -
UDPglucose-Hexose-1-Phosphate Uridylyltransferase | D-galactopyranose 1-phosphate + UDPglucose <=> D-Glucose 1-phosphate + UDP-D-galactose(2-) | cytoplasm | 2.7.7.12 | - | -
UTP-Glucose-1-Phosphate Uridylyltransferase | D-Glucose 1-phosphate + proton + UTP <=> Diphosphate + UDPglucose | cytoplasm | 2.7.7.9 | FAM21829_RS09215 | -
Tagatose-bisphosphate aldolase | D-Tagatose 1,6-biphosphate <=> Dihydroxyacetone phosphate + Glyceraldehyde 3-phosphate | cytoplasm | 4.1.2.40 | FAM21829_RS07245 | -

Genes: FAM21829_RS03710, FAM21829_RS08950, FAM21829_RS08960, FAM21829_RS12090, FAM21829_RS09215, FAM21829_RS12795, FAM21829_RS00945, FAM21829_RS00940, FAM21829_RS12800, FAM21829_RS07245, FAM21829_RS08955